L-lysine biosynthesis via DAP pathway in Alitibacter langaaensis DSM 22999

Class: Amino-acid biosynthesis. Proteins placed by automatic annotation (unreviewed entries).

Sub-pathway: (S)-tetrahydrodipicolinate from L-aspartate
Step 1 of 4: aspartate kinase (EC 2.7.2.4). Genes: C8D76_104114 (A0A2U0T8F6)
  L-aspartate + ATP = 4-phospho-L-aspartate + ADP [RHEA:23776]
Step 1 of 4: aspartate kinase (EC 2.7.2.4); homoserine dehydrogenase (EC 1.1.1.3). Genes: C8D76_11635 (A0A2U0SL66)
  L-aspartate + ATP = 4-phospho-L-aspartate + ADP [RHEA:23776]
  L-homoserine + NADP(+) = L-aspartate 4-semialdehyde + NADPH + H(+) [RHEA:15761]
  L-homoserine + NAD(+) = L-aspartate 4-semialdehyde + NADH + H(+) [RHEA:15757]
Step 2 of 4: aspartate-semialdehyde dehydrogenase (EC 1.2.1.11). Genes: asd (C8D76_10654, A0A2U0T6I7)
  L-aspartate 4-semialdehyde + phosphate + NADP(+) = 4-phospho-L-aspartate + NADPH + H(+) [RHEA:24284]
Step 3 of 4: 4-hydroxy-tetrahydrodipicolinate synthase (EC 4.3.3.7). Genes: dapA (C8D76_10256, A0A2U0TCN4)
  L-aspartate 4-semialdehyde + pyruvate = (2S,4S)-4-hydroxy-2,3,4,5-tetrahydrodipicolinate + H2O + H(+) [RHEA:34171]
Step 4 of 4: 4-hydroxy-tetrahydrodipicolinate reductase (EC 1.17.1.8). Genes: dapB (C8D76_103180, A0A2U0TAR4)
  (S)-2,3,4,5-tetrahydrodipicolinate + NADP(+) + H2O = (2S,4S)-4-hydroxy-2,3,4,5-tetrahydrodipicolinate + NADPH + H(+) [RHEA:35331]
  (S)-2,3,4,5-tetrahydrodipicolinate + NAD(+) + H2O = (2S,4S)-4-hydroxy-2,3,4,5-tetrahydrodipicolinate + NADH + H(+) [RHEA:35323]

Sub-pathway: LL-2,6-diaminopimelate from (S)-tetrahydrodipicolinate (succinylase route)
Step 1 of 3: 2,3,4,5-tetrahydropyridine-2,6-dicarboxylate N-succinyltransferase (EC 2.3.1.117). Genes: dapD (C8D76_10955, A0A2U0SP23)
  (S)-2,3,4,5-tetrahydrodipicolinate + succinyl-CoA + H2O = (S)-2-succinylamino-6-oxoheptanedioate + CoA [RHEA:17325]
Step 3 of 3: succinyl-diaminopimelate desuccinylase (EC 3.5.1.18). Genes: dapE (C8D76_101286, A0A2U0TH82)
  N-succinyl-(2S,6S)-2,6-diaminopimelate + H2O = (2S,6S)-2,6-diaminopimelate + succinate [RHEA:22608]

Sub-pathway: DL-2,6-diaminopimelate from LL-2,6-diaminopimelate
Step 1 of 1: diaminopimelate epimerase (EC 5.1.1.7). Genes: dapF (C8D76_10176, A0A2U0TGT8)
  (2S,6S)-2,6-diaminopimelate = meso-2,6-diaminopimelate [RHEA:15393]

Sub-pathway: L-lysine from DL-2,6-diaminopimelate
Step 1 of 1: diaminopimelate decarboxylase (EC 4.1.1.20). Genes: lysA (C8D76_11333, A0A2U0SM54)
  meso-2,6-diaminopimelate + H(+) = L-lysine + CO2 [RHEA:15101]
